RNA processing > RNA homeostasis > Exon Junction complex (EJC) > peripheral components > component SRm160
Manihot esculenta, MapMan bin assignment (MapMan store resource 540)

Identifier: 16.4.5.2.2
Parent bin: RNA processing > RNA homeostasis > Exon Junction complex (EJC) > peripheral components

Genes assigned to this bin (1):
- LOC110620314 (serine/arginine repetitive matrix protein 2)
